A KEGG organism pathway
Organism: Corynebacterium choanae (Prokaryotes > Bacteria > Actinomycetota > Corynebacterium)
The steps and any description are KEGG's general ones. This genome's genes are matched to them by orthology.

## Reactions
6,7-Dimethyl-8-(D-ribityl)lumazine => Riboflavin. 2 6,7-Dimethyl-8-(D-ribityl)lumazine <=> Riboflavin + 5-Amino-6-(1-D-ribitylamino)uracil (R00066, EC 2.5.1.9). Catalysed by riboflavin synthase: ribE (CCHOA_06230).
Riboflavin => FMN. ATP + Riboflavin <=> ADP + FMN (R00549, EC 2.7.1.26). Catalysed by riboflavin kinase / FMN adenylyltransferase: ribF (CCHOA_07100).
FMN => FAD. ATP + FMN <=> Diphosphate + FAD (R00161, EC 2.7.7.2). Catalysed by riboflavin kinase / FMN adenylyltransferase: ribF.
FMN => Reduced FMN. Reduced FMN + NADP+ <=> FMN + NADPH + H+ (R05706, EC 1.5.1.38). Catalysed by FMN reductase: ssuE (CCHOA_02675).
Prenol => Dimethylallyl phosphate. Prenol + ATP <=> Dimethylallyl phosphate + ADP (R12897, EC 2.7.1.-). Catalysed by hydroxyethylthiazole kinase: thiM (CCHOA_05605).

The pathway described above: Riboflavin metabolism - Corynebacterium choanae
KEGG pathway ccho00740
Class: Metabolism > Metabolism of cofactors and vitamins
